UMP biosynthesis via de novo pathway in Kangiella spongicola

Class: Pyrimidine metabolism. Proteins placed by automatic annotation (unreviewed entries).

Sub-pathway: (S)-dihydroorotate from bicarbonate
Step 1 of 3: carbamoyl-phosphate synthase (glutamine-hydrolyzing) (EC 6.3.5.5); glutaminase (EC 3.5.1.2). Genes: carA (DL796_02870, A0A318D7B0)
  hydrogencarbonate + L-glutamine + 2 ATP + H2O = carbamoyl phosphate + L-glutamate + 2 ADP + phosphate + 2 H(+) [RHEA:18633]
  L-glutamine + H2O = L-glutamate + NH4(+) [RHEA:15889]
Step 1 of 3: carbamoyl-phosphate synthase (glutamine-hydrolyzing) (EC 6.3.5.5); carbamoyl-phosphate synthase (ammonia) (EC 6.3.4.16). Genes: carB (DL796_02865, A0A318DAX2)
  hydrogencarbonate + L-glutamine + 2 ATP + H2O = carbamoyl phosphate + L-glutamate + 2 ADP + phosphate + 2 H(+) [RHEA:18633]
  hydrogencarbonate + NH4(+) + 2 ATP = carbamoyl phosphate + 2 ADP + phosphate + 2 H(+) [RHEA:18029]
Step 2 of 3: aspartate carbamoyltransferase (EC 2.1.3.2). Genes: DL796_05545 (A0A318DEP6)
  carbamoyl phosphate + L-aspartate = N-carbamoyl-L-aspartate + phosphate + H(+) [RHEA:20013]
Step 3 of 3: dihydroorotase (EC 3.5.2.3). Genes: pyrC (DL796_00100, A0A318D8P9)
  (S)-dihydroorotate + H2O = N-carbamoyl-L-aspartate + H(+) [RHEA:24296]

Sub-pathway: orotate from (S)-dihydroorotate (quinone route)
Step 1 of 1: dihydroorotate dehydrogenase (quinone) (EC 1.3.5.2). Genes: pyrD (DL796_00600, A0A318D8X3)
  (S)-dihydroorotate + a quinone = orotate + a quinol [RHEA:30187]

Sub-pathway: UMP from orotate
Step 1 of 2: orotate phosphoribosyltransferase (EC 2.4.2.10). Genes: pyrE (DL796_02005, A0A318D817)
  orotidine 5'-phosphate + diphosphate = orotate + 5-phospho-alpha-D-ribose 1-diphosphate [RHEA:10380]
Step 2 of 2: orotidine-5'-phosphate decarboxylase (EC 4.1.1.23). Genes: pyrF (DL796_06290, A0A318D5I8)
  orotidine 5'-phosphate + H(+) = UMP + CO2 [RHEA:11596]

Not placed at a step:
Other members. Genes: DL796_01300 (A0A318DCD8)
